MapMan bin: Amino acid metabolism > degradation > branched-chain amino acid > leucine > methylglutaconyl-CoA hydratase
Species: Triticum aestivum
Database: MapMan bin assignment (PLAZA 5.0)
Identifier: 4.2.7.5.3
Parent bin: Amino acid metabolism > degradation > branched-chain amino acid > leucine

Genes assigned to this bin (4):
- LOC123134337 (probable enoyl-CoA hydratase 2, mitochondrial)
- LOC123137747 (probable enoyl-CoA hydratase 2, mitochondrial)
- LOC123144979 (probable enoyl-CoA hydratase 2, mitochondrial)
- TraesCS6D03G0551000
